# RNA biosynthesis > transcriptional regulation > bZIP  transcription factor superfamily > TGA transcription factor activity > transcription factor (TGA)

Organism: Cardamine hirsuta
Source: MapMan bin assignment (PLAZA 5.0)

Genes assigned to this bin (11):
- CARHR008210
- CARHR086800
- CARHR071390
- CARHR279140
- CARHR022440
- CARHR061440
- CARHR206200
- CARHR206330
- CARHR022430
- CARHR206190
- CARHR203280

Identifier: 15.5.4.4.1
Parent bin: RNA biosynthesis > transcriptional regulation > bZIP  transcription factor superfamily > TGA transcription factor activity
